Organism: Citrus clementina
Source: MapMan bin assignment (PLAZA 5.0)

Genes assigned to this bin (1):
- LOC18055691 (pentatricopeptide repeat-containing protein At1g08070, chloroplastic)

MapMan bin: RNA processing > organelle machinery > RNA modification > C-to-U RNA editing > PPR-type RNA editing factor activities > RNA editing factor (OTP82)
Identifier: 16.11.3.3.4.52
Parent bin: RNA processing > organelle machinery > RNA modification > C-to-U RNA editing > PPR-type RNA editing factor activities
